Glycerolipid metabolism - Sphingopyxis sp. J-6
KEGG pathway spjj00561
Organism: Sphingopyxis sp. J-6 (Prokaryotes > Bacteria > Alphaproteobacteria > Sphingopyxis)
Derived from the reference map by orthology, which does not show that the pathway is active here.
Class: Metabolism > Lipid metabolism

## Acylglycerol degradation (module M00098, complete in this genome)
1) Triacylglycerol => 1,2-Diacyl-sn-glycerol. Triacylglycerol + H2O <=> 1,2-Diacyl-sn-glycerol + Fatty acid (R02250, EC 3.1.1.3). Catalysed by TAG lipase / steryl ester hydrolase / phospholipase A2 / LPA acyltransferase: V6U71_02435.
2) 1,2-Diacyl-sn-glycerol => 1-Acylglycerol. 1,2-Diacyl-sn-glycerol + H2O <=> 1-Acylglycerol + Fatty acid (R02687, EC 3.1.1.3). Catalysed by TAG lipase / steryl ester hydrolase / phospholipase A2 / LPA acyltransferase: V6U71_02435.
3) 1-Acylglycerol => Glycerol. 1-Acylglycerol + H2O <=> Glycerol + Fatty acid (R01351, EC 3.1.1.23). Catalysed by acylglycerol lipase: V6U71_02440.

## Further reactions
  sn-Glycerol 3-phosphate => 1-Acyl-sn-glycerol 3-phosphate. sn-Glycerol 3-phosphate + Acyl-CoA <=> 1-Acyl-sn-glycerol 3-phosphate + CoA (R00851, EC 2.3.1.15). Catalysed by glycerol-3-phosphate O-acyltransferase: V6U71_02425.
  1-Acyl-sn-glycerol 3-phosphate => Phosphatidate. Phosphatidate + CoA <=> 1-Acyl-sn-glycerol 3-phosphate + Acyl-CoA (R02241, EC 2.3.1.51). Catalysed by 1-acyl-sn-glycerol-3-phosphate acyltransferase: V6U71_19755; TAG lipase / steryl ester hydrolase / phospholipase A2 / LPA acyltransferase: V6U71_02435.
  1,2-Diacyl-sn-glycerol => Triacylglycerol. Triacylglycerol + CoA <=> 1,2-Diacyl-sn-glycerol + Acyl-CoA (R02251, EC 2.3.1.20). Catalysed by wax synthase / diacylglycerol O-acyltransferase: V6U71_02430, V6U71_09180, V6U71_17935.
  Glycerol => sn-Glycerol 3-phosphate. ATP + Glycerol <=> ADP + sn-Glycerol 3-phosphate (R00847, EC 2.7.1.30). Catalysed by glycerol kinase: V6U71_14520.
  Acyl phosphate + sn-Glycerol 3-phosphate => 1-Acyl-sn-glycerol 3-phosphate. Acyl phosphate + sn-Glycerol 3-phosphate <=> 1-Acyl-sn-glycerol 3-phosphate + Orthophosphate (R12241, EC 2.3.1.275). Catalysed by acyl phosphate:glycerol-3-phosphate acyltransferase: plsY (V6U71_08840).
  1,2-Diacyl-sn-glycerol => 1,2-Diacyl-3-alpha-D-glucosyl-sn-glycerol. UDP-glucose + 1,2-Diacyl-sn-glycerol <=> UDP + 1,2-Diacyl-3-alpha-D-glucosyl-sn-glycerol (R10850, EC 2.4.1.337). Catalysed by 1,2-diacylglycerol 3-alpha-glucosyltransferase/glucuronosyltransferase: V6U71_02995.
  D-Glyceraldehyde <=> D-Glycerate. D-Glyceraldehyde + NAD+ + H2O <=> D-Glycerate + NADH + H+ (R01752, EC 1.2.1.3). Catalysed by aldehyde dehydrogenase (NAD+): V6U71_07460, V6U71_09270, V6U71_09430, V6U71_16750.
  Acyl-[acyl-carrier protein] => Acyl phosphate. Acyl-[acyl-carrier protein] + Orthophosphate <=> Acyl phosphate + Acyl-carrier protein (R12240, EC 2.3.1.274). Catalysed by phosphate acyltransferase: plsX (V6U71_12005).

## Modules complete in this genome
  Acylglycerol degradation (M00098)
